Organism: Monodelphis domestica. Proteins placed by automatic annotation (unreviewed entries).

Member: 3-hydroxyisobutyrate dehydrogenase (EC 1.1.1.31). Genes: HIBADH (F6RV12)
  3-hydroxy-2-methylpropanoate + NAD(+) = 2-methyl-3-oxopropanoate + NADH + H(+) [RHEA:17681]
Member: 3-hydroxyisobutyryl-CoA hydrolase (EC 3.1.2.4). Genes: HIBCH (F6QBJ8)
  3-hydroxy-2-methylpropanoyl-CoA + H2O = 3-hydroxy-2-methylpropanoate + CoA + H(+) [RHEA:20888]

Pathway: L-valine degradation (amino-acid degradation) in Monodelphis domestica.
